A KEGG organism pathway
Organism: Bartonella henselae Houston-1 (Prokaryotes > Bacteria > Alphaproteobacteria > Bartonella)
Genes are placed on KEGG's reference pathway by orthology. The organism may not use every step.

[Reactions]
* Glycine => L-Serine. 5,10-Methylenetetrahydrofolate + Glycine + H2O <=> Tetrahydrofolate + L-Serine (R00945, EC 2.1.2.1). Catalysed by glycine hydroxymethyltransferase: glyA (BH07540).
* 2-Phospho-D-glycerate <=> Phosphoenolpyruvate. 2-Phospho-D-glycerate <=> Phosphoenolpyruvate + H2O (R00658, EC 4.2.1.11). Catalysed by enolase 1/2/3: eno (BH05720).
* Oxaloacetate => (S)-Malate. (S)-Malate + NAD+ <=> Oxaloacetate + NADH + H+ (R00342, EC 1.1.1.37). Catalysed by malate dehydrogenase: mdh (BH16570).
* Acetate <=> Acetyl-CoA. ATP + Acetate + CoA <=> AMP + Diphosphate + Acetyl-CoA (R00235, EC 6.2.1.1). Catalysed by acetyl-CoA synthetase: acs (BH15410).
* (2R)-3-Sulfolactate => 3-Sulfopyruvate. (2R)-3-Sulfolactate + NAD+ <=> 3-Sulfopyruvate + NADH + H+ (R07136, EC 1.1.1.37). Catalysed by malate dehydrogenase: mdh.
* Glycerone phosphate <=> D-Fructose 1,6-bisphosphate. D-Fructose 1,6-bisphosphate <=> Glycerone phosphate + D-Glyceraldehyde 3-phosphate (R01068, EC 4.1.2.13). Catalysed by fructose-bisphosphate aldolase, class I: fbaB (BH15060).
* D-Fructose 1,6-bisphosphate => D-Fructose 6-phosphate. D-Fructose 1,6-bisphosphate + H2O <=> D-Fructose 6-phosphate + Orthophosphate (R00762, EC 3.1.3.11). Catalysed by fructose-1,6-bisphosphatase II / sedoheptulose-1,7-bisphosphatase: glpX (BH10020).
* 3-Phosphonooxypyruvate => O-Phospho-L-serine. O-Phospho-L-serine + 2-Oxoglutarate <=> 3-Phosphonooxypyruvate + L-Glutamate (R04173, EC 2.6.1.52). Catalysed by phosphoserine aminotransferase: serC (BH03780).
* L-Serine => 5,10-Methylenetetrahydromethanopterin. L-Serine + 5,6,7,8-Tetrahydromethanopterin <=> 5,10-Methylenetetrahydromethanopterin + Glycine + H2O (R09099, EC 2.1.2.1). Catalysed by glycine hydroxymethyltransferase: glyA.
* 2-Phospho-D-glycerate <=> 3-Phospho-D-glycerate (R01518, EC 5.4.2.11). Catalysed by 2,3-bisphosphoglycerate-dependent phosphoglycerate mutase: gpmA (BH12450).

The pathway described above: Methane metabolism - Bartonella henselae Houston-1
KEGG pathway bhe00680
Class: Metabolism > Energy metabolism
